# Protein biosynthesis > organelle machinery > plastidial ribosome biogenesis > small ribosomal subunit proteome > component uS2c

Organism: Spirodela polyrhiza
Source: MapMan bin assignment (MapMan store resource 545)

Genes assigned to this bin (1):
- yp_004769619.1

Identifier: 17.6.2.3.2
Parent bin: Protein biosynthesis > organelle machinery > plastidial ribosome biogenesis > small ribosomal subunit proteome
